(R)-pantothenate biosynthesis in Gonapodya prolifera JEL478

Class: Cofactor biosynthesis. Proteins placed by automatic annotation (unreviewed entries).

Sub-pathway: (R)-pantoate from 3-methyl-2-oxobutanoate
Step 1 of 2: 3-methyl-2-oxobutanoate hydroxymethyltransferase (EC 2.1.2.11). Genes: M427DRAFT_137382 (A0A139A6Q9)
  (6R)-5,10-methylene-5,6,7,8-tetrahydrofolate + 3-methyl-2-oxobutanoate + H2O = 2-dehydropantoate + (6S)-5,6,7,8-tetrahydrofolate [RHEA:11824]

Sub-pathway: (R)-pantothenate from (R)-pantoate and beta-alanine
Step 1 of 1: pantoate--beta-alanine ligase (AMP-forming) (EC 6.3.2.1). Genes: M427DRAFT_130280 (A0A139AXN9)
  (R)-pantoate + beta-alanine + ATP = (R)-pantothenate + AMP + diphosphate + H(+) [RHEA:10912]
